One subsystem of AGORA2 Bacillus pseudomycoides Rock1 4, a genome-scale metabolic model of Bacillus pseudomycoides Rock1 4, version 2.01: 153 reactions and 32 genes (part 1 of 2).

1. 2-methylpropionyl-ACPmalonyl-[acyl-carrier-protein] C-acyltransferase (decarboxylating), EC 2.3.1.41
   2-methylpropionyl-ACP,isobutyryl-ACP + proton + Malonyl-[acyl-carrier protein] → 4-methyl-3-oxo-pentanoyl-ACP + acyl carrier protein + Carbon dioxide  (cytosol)
   Genes: Bacillus_pseudomycoides_Rock1_4__.RAST.CDS.1032 and (Bacillus_pseudomycoides_Rock1_4__.RAST.CDS.1031 or Bacillus_pseudomycoides_Rock1_4__.RAST.CDS.2724)
   MetaNetX MNXR47568

2. 4-methyl-3-oxo-pentanoyl-ACPNADP+ oxidoreductase, EC 1.1.1.100
   4-methyl-3-oxo-pentanoyl-ACP + proton + Nicotinamide adenine dinucleotide phosphate - reduced ⇌ 4-methyl-3-hydroxy-pentanoyl-ACP + Nicotinamide adenine dinucleotide phosphate  (cytosol)
   Genes: Bacillus_pseudomycoides_Rock1_4__.RAST.CDS.943 or Bacillus_pseudomycoides_Rock1_4__.RAST.CDS.282 or Bacillus_pseudomycoides_Rock1_4__.RAST.CDS.1840 or Bacillus_pseudomycoides_Rock1_4__.RAST.CDS.3349 or Bacillus_pseudomycoides_Rock1_4__.RAST.CDS.2848 or Bacillus_pseudomycoides_Rock1_4__.RAST.CDS.4324 or Bacillus_pseudomycoides_Rock1_4__.RAST.CDS.3100 or Bacillus_pseudomycoides_Rock1_4__.RAST.CDS.1758 or Bacillus_pseudomycoides_Rock1_4__.RAST.CDS.2231 or Bacillus_pseudomycoides_Rock1_4__.RAST.CDS.4042
   MetaNetX MNXR27684

3. 3-methylbutanoyl-ACPmalonyl-[acyl-carrier-protein] C-acyltransferase (decarboxylating), EC 2.3.1.41
   3-methylbutanoyl-ACP,isovaleryl-ACP + proton + Malonyl-[acyl-carrier protein] → 5-methyl-3-oxo-hexanoyl-ACP + acyl carrier protein + Carbon dioxide  (cytosol)
   Genes: (Bacillus_pseudomycoides_Rock1_4__.RAST.CDS.2724 or Bacillus_pseudomycoides_Rock1_4__.RAST.CDS.1031) and Bacillus_pseudomycoides_Rock1_4__.RAST.CDS.1032
   MetaNetX MNXR47561

4. 5-methyl-3-oxo-hexanoyl-ACPNADP+ oxidoreductase, EC 1.1.1.100
   5-methyl-3-oxo-hexanoyl-ACP + proton + Nicotinamide adenine dinucleotide phosphate - reduced ⇌ 5-methyl-3-hydroxy-hexanoyl-ACP + Nicotinamide adenine dinucleotide phosphate  (cytosol)
   Genes: Bacillus_pseudomycoides_Rock1_4__.RAST.CDS.3349 or Bacillus_pseudomycoides_Rock1_4__.RAST.CDS.943 or Bacillus_pseudomycoides_Rock1_4__.RAST.CDS.1840 or Bacillus_pseudomycoides_Rock1_4__.RAST.CDS.282 or Bacillus_pseudomycoides_Rock1_4__.RAST.CDS.1758 or Bacillus_pseudomycoides_Rock1_4__.RAST.CDS.4042 or Bacillus_pseudomycoides_Rock1_4__.RAST.CDS.2231 or Bacillus_pseudomycoides_Rock1_4__.RAST.CDS.3100 or Bacillus_pseudomycoides_Rock1_4__.RAST.CDS.4324 or Bacillus_pseudomycoides_Rock1_4__.RAST.CDS.2848
   MetaNetX MNXR27659

5. 5-methyl-3-hydroxy-hexanoyl-ACP hydro-lyase, EC 4.2.1.59
   5-methyl-3-hydroxy-hexanoyl-ACP → 5-methyl-trans-hex-2-enoyl-ACP + Water  (cytosol)
   MetaNetX MNXR27660

6. 5mthex2eACP[c][e]:nad[c]P+ oxidoreductase (A-specific), EC 1.3.1.10
   5-methyl-trans-hex-2-enoyl-ACP + proton + Nicotinamide adenine dinucleotide phosphate - reduced → 5-methyl-hexanoyl-ACP + Nicotinamide adenine dinucleotide phosphate  (cytosol)
   Genes: Bacillus_pseudomycoides_Rock1_4__.RAST.CDS.5381
   MetaNetX MNXR27661

7. 5-methyl-hexanoyl-ACPmalonyl-[acyl-carrier-protein] C-acyltransferase (decarboxylating), EC 2.3.1.41
   5-methyl-hexanoyl-ACP + proton + Malonyl-[acyl-carrier protein] → 7-methyl-3-oxo-octanoyl-ACP + acyl carrier protein + Carbon dioxide  (cytosol)
   Genes: (Bacillus_pseudomycoides_Rock1_4__.RAST.CDS.1031 or Bacillus_pseudomycoides_Rock1_4__.RAST.CDS.2724) and Bacillus_pseudomycoides_Rock1_4__.RAST.CDS.1032
   MetaNetX MNXR47562

8. 7-methyl-3-oxo-octanoyl-ACPNADP+ oxidoreductase, EC 1.1.1.100
   7-methyl-3-oxo-octanoyl-ACP + proton + Nicotinamide adenine dinucleotide phosphate - reduced ⇌ 7-methyl-3-hydroxy-octanoyl-ACP + Nicotinamide adenine dinucleotide phosphate  (cytosol)
   Genes: Bacillus_pseudomycoides_Rock1_4__.RAST.CDS.1840 or Bacillus_pseudomycoides_Rock1_4__.RAST.CDS.282 or Bacillus_pseudomycoides_Rock1_4__.RAST.CDS.943 or Bacillus_pseudomycoides_Rock1_4__.RAST.CDS.3349 or Bacillus_pseudomycoides_Rock1_4__.RAST.CDS.3100 or Bacillus_pseudomycoides_Rock1_4__.RAST.CDS.2848 or Bacillus_pseudomycoides_Rock1_4__.RAST.CDS.4324 or Bacillus_pseudomycoides_Rock1_4__.RAST.CDS.4042 or Bacillus_pseudomycoides_Rock1_4__.RAST.CDS.2231 or Bacillus_pseudomycoides_Rock1_4__.RAST.CDS.1758
   MetaNetX MNXR27663

9. 7-methyl-3-hydroxy-octanoyl-ACP hydro-lyase, EC 4.2.1.59
   7-methyl-3-hydroxy-octanoyl-ACP → 7-methyl-trans-oct-2-enoyl-ACP + Water  (cytosol)
   MetaNetX MNXR27664

10. 7mtoct2eACP[c][e]:nad[c]P+ oxidoreductase (A-specific), EC 1.3.1.10
   7-methyl-trans-oct-2-enoyl-ACP + proton + Nicotinamide adenine dinucleotide phosphate - reduced → 7-methyl-octanoyl-ACP + Nicotinamide adenine dinucleotide phosphate  (cytosol)
   Genes: Bacillus_pseudomycoides_Rock1_4__.RAST.CDS.5381
   MetaNetX MNXR27665

11. 7-methyl-octanoyl-ACPmalonyl-[acyl-carrier-protein] C-acyltransferase (decarboxylating), EC 2.3.1.41
   7-methyl-octanoyl-ACP + proton + Malonyl-[acyl-carrier protein] → 9-methyl-3-oxo-decanoyl-ACP + acyl carrier protein + Carbon dioxide  (cytosol)
   Genes: Bacillus_pseudomycoides_Rock1_4__.RAST.CDS.1032 and (Bacillus_pseudomycoides_Rock1_4__.RAST.CDS.1031 or Bacillus_pseudomycoides_Rock1_4__.RAST.CDS.2724)
   MetaNetX MNXR47563

12. 9-methyl-3-oxo-decanoyl-ACPNADP+ oxidoreductase, EC 1.1.1.100
   9-methyl-3-oxo-decanoyl-ACP + proton + Nicotinamide adenine dinucleotide phosphate - reduced ⇌ 9-methyl-3-hydroxy-decanoyl-ACP + Nicotinamide adenine dinucleotide phosphate  (cytosol)
   Genes: Bacillus_pseudomycoides_Rock1_4__.RAST.CDS.1840 or Bacillus_pseudomycoides_Rock1_4__.RAST.CDS.282 or Bacillus_pseudomycoides_Rock1_4__.RAST.CDS.943 or Bacillus_pseudomycoides_Rock1_4__.RAST.CDS.3349 or Bacillus_pseudomycoides_Rock1_4__.RAST.CDS.3100 or Bacillus_pseudomycoides_Rock1_4__.RAST.CDS.2848 or Bacillus_pseudomycoides_Rock1_4__.RAST.CDS.4324 or Bacillus_pseudomycoides_Rock1_4__.RAST.CDS.2231 or Bacillus_pseudomycoides_Rock1_4__.RAST.CDS.4042 or Bacillus_pseudomycoides_Rock1_4__.RAST.CDS.1758
   MetaNetX MNXR27667

13. 9-methyl-3-hydroxy-decanoyl-ACP hydro-lyase, EC 4.2.1.59
   9-methyl-3-hydroxy-decanoyl-ACP → 9-methyl-trans-dec-2-enoyl-ACP + Water  (cytosol)
   MetaNetX MNXR27668

14. 9mtdec2eACP[c][e]:nad[c]P+ oxidoreductase (A-specific, EC 1.3.1.10
   9-methyl-trans-dec-2-enoyl-ACP + proton + Nicotinamide adenine dinucleotide phosphate - reduced → 9-methyl-decanoyl-ACP + Nicotinamide adenine dinucleotide phosphate  (cytosol)
   Genes: Bacillus_pseudomycoides_Rock1_4__.RAST.CDS.5381
   MetaNetX MNXR27669

15. 9-methyl-decanoyl-ACPmalonyl-[acyl-carrier-protein] C-acyltransferase (decarboxylating), EC 2.3.1.41
   9-methyl-decanoyl-ACP + proton + Malonyl-[acyl-carrier protein] → 11-methyl-3-oxo-dodecanoyl-ACP + acyl carrier protein + Carbon dioxide  (cytosol)
   Genes: Bacillus_pseudomycoides_Rock1_4__.RAST.CDS.1032 and (Bacillus_pseudomycoides_Rock1_4__.RAST.CDS.1031 or Bacillus_pseudomycoides_Rock1_4__.RAST.CDS.2724)
   MetaNetX MNXR47564

16. 11-methyl-3-oxo-dodecanoyl-ACPNADP+ oxidoreductase, EC 1.1.1.100
   11-methyl-3-oxo-dodecanoyl-ACP + proton + Nicotinamide adenine dinucleotide phosphate - reduced ⇌ 11-methyl-3-hydroxy-dodecanoyl-ACP + Nicotinamide adenine dinucleotide phosphate  (cytosol)
   Genes: Bacillus_pseudomycoides_Rock1_4__.RAST.CDS.1840 or Bacillus_pseudomycoides_Rock1_4__.RAST.CDS.282 or Bacillus_pseudomycoides_Rock1_4__.RAST.CDS.943 or Bacillus_pseudomycoides_Rock1_4__.RAST.CDS.3349 or Bacillus_pseudomycoides_Rock1_4__.RAST.CDS.3100 or Bacillus_pseudomycoides_Rock1_4__.RAST.CDS.2848 or Bacillus_pseudomycoides_Rock1_4__.RAST.CDS.4324 or Bacillus_pseudomycoides_Rock1_4__.RAST.CDS.4042 or Bacillus_pseudomycoides_Rock1_4__.RAST.CDS.2231 or Bacillus_pseudomycoides_Rock1_4__.RAST.CDS.1758
   MetaNetX MNXR27671

17. 11-methyl-3-hydroxy-dodecanoyl-ACP hydro-lyase, EC 4.2.1.59
   11-methyl-3-hydroxy-dodecanoyl-ACP → 11-methyl-trans-dodec-2-enoyl-ACP + Water  (cytosol)
   MetaNetX MNXR27672

18. 11mtddec2eACP[c][e]:nad[c]P+ oxidoreductase (A-specific), EC 1.3.1.10
   11-methyl-trans-dodec-2-enoyl-ACP + proton + Nicotinamide adenine dinucleotide phosphate - reduced → 11-methyl-dodecanoyl-ACP + Nicotinamide adenine dinucleotide phosphate  (cytosol)
   Genes: Bacillus_pseudomycoides_Rock1_4__.RAST.CDS.5381
   MetaNetX MNXR27673

19. 11-methyl-dodecanoyl-ACPmalonyl-[acyl-carrier-protein] C-acyltransferase (decarboxylating), EC 2.3.1.41
   11-methyl-dodecanoyl-ACP + proton + Malonyl-[acyl-carrier protein] → 13-methyl-3-oxo-tetra-decanoyl-ACP + acyl carrier protein + Carbon dioxide  (cytosol)
   Genes: (Bacillus_pseudomycoides_Rock1_4__.RAST.CDS.2724 or Bacillus_pseudomycoides_Rock1_4__.RAST.CDS.1031) and Bacillus_pseudomycoides_Rock1_4__.RAST.CDS.1032
   MetaNetX MNXR47565

20. 13-methyl-3-oxo-tetra-decanoyl-ACPNADP+ oxidoreductase, EC 1.1.1.100
   13-methyl-3-oxo-tetra-decanoyl-ACP + proton + Nicotinamide adenine dinucleotide phosphate - reduced ⇌ 13-methyl-3-hydroxy-tetra-decanoyl-ACP + Nicotinamide adenine dinucleotide phosphate  (cytosol)
   Genes: Bacillus_pseudomycoides_Rock1_4__.RAST.CDS.3349 or Bacillus_pseudomycoides_Rock1_4__.RAST.CDS.282 or Bacillus_pseudomycoides_Rock1_4__.RAST.CDS.1840 or Bacillus_pseudomycoides_Rock1_4__.RAST.CDS.943 or Bacillus_pseudomycoides_Rock1_4__.RAST.CDS.2231 or Bacillus_pseudomycoides_Rock1_4__.RAST.CDS.4042 or Bacillus_pseudomycoides_Rock1_4__.RAST.CDS.1758 or Bacillus_pseudomycoides_Rock1_4__.RAST.CDS.4324 or Bacillus_pseudomycoides_Rock1_4__.RAST.CDS.2848 or Bacillus_pseudomycoides_Rock1_4__.RAST.CDS.3100
   MetaNetX MNXR27675

21. 13-methyl-3-hydroxy-tetra-decanoyl-ACP hydro-lyase, EC 4.2.1.59
   13-methyl-3-hydroxy-tetra-decanoyl-ACP → 13-methyl-trans-tetra-dec-2-enoyl-ACP + Water  (cytosol)
   MetaNetX MNXR27676

22. 13mtmrs2eACP[c][e]:nad[c]P+ oxidoreductase (A-specific), EC 1.3.1.10
   13-methyl-trans-tetra-dec-2-enoyl-ACP + proton + Nicotinamide adenine dinucleotide phosphate - reduced → 13-methyl-tetra-decanoyl-ACP + Nicotinamide adenine dinucleotide phosphate  (cytosol)
   Genes: Bacillus_pseudomycoides_Rock1_4__.RAST.CDS.5381
   MetaNetX MNXR27677

23. 13-methyl-tetra-decanoyl-ACPmalonyl-[acyl-carrier-protein] C-acyltransferase (decarboxylating), EC 2.3.1.41
   13-methyl-tetra-decanoyl-ACP + proton + Malonyl-[acyl-carrier protein] → 15-methyl-3-oxo-hexa-decanoyl-ACP + acyl carrier protein + Carbon dioxide  (cytosol)
   Genes: Bacillus_pseudomycoides_Rock1_4__.RAST.CDS.1032 and (Bacillus_pseudomycoides_Rock1_4__.RAST.CDS.2724 or Bacillus_pseudomycoides_Rock1_4__.RAST.CDS.1031)
   MetaNetX MNXR47566

24. 15-methyl-3-oxo-hexa-decanoyl-ACPNADP+ oxidoreductase, EC 1.1.1.100
   15-methyl-3-oxo-hexa-decanoyl-ACP + proton + Nicotinamide adenine dinucleotide phosphate - reduced ⇌ 15-methyl-3-hydroxy-hexa-decanoyl-ACP + Nicotinamide adenine dinucleotide phosphate  (cytosol)
   Genes: Bacillus_pseudomycoides_Rock1_4__.RAST.CDS.943 or Bacillus_pseudomycoides_Rock1_4__.RAST.CDS.282 or Bacillus_pseudomycoides_Rock1_4__.RAST.CDS.1840 or Bacillus_pseudomycoides_Rock1_4__.RAST.CDS.3349 or Bacillus_pseudomycoides_Rock1_4__.RAST.CDS.4324 or Bacillus_pseudomycoides_Rock1_4__.RAST.CDS.2848 or Bacillus_pseudomycoides_Rock1_4__.RAST.CDS.3100 or Bacillus_pseudomycoides_Rock1_4__.RAST.CDS.1758 or Bacillus_pseudomycoides_Rock1_4__.RAST.CDS.4042 or Bacillus_pseudomycoides_Rock1_4__.RAST.CDS.2231
   MetaNetX MNXR27679

25. 15-methyl-3-hydroxy-hexa-decanoyl-ACP hydro-lyase, EC 4.2.1.59
   15-methyl-3-hydroxy-hexa-decanoyl-ACP → 15-methyl-trans-hexa-dec-2-enoyl-ACP + Water  (cytosol)
   MetaNetX MNXR27680

26. 15mtpalm2eACP[c][e]:nad[c]P+ oxidoreductase (A-specific), EC 1.3.1.10
   15-methyl-trans-hexa-dec-2-enoyl-ACP + proton + Nicotinamide adenine dinucleotide phosphate - reduced → 15-methyl-hexa-decanoyl-ACP + Nicotinamide adenine dinucleotide phosphate  (cytosol)
   Genes: Bacillus_pseudomycoides_Rock1_4__.RAST.CDS.5381
   MetaNetX MNXR27681

27. 15-methyl-trans-hexa-dec-2-enoyl-ACPNAD+ oxidoreductase (A-specific), EC 1.3.1.9
   15-methyl-trans-hexa-dec-2-enoyl-ACP + proton + Nicotinamide adenine dinucleotide - reduced → 15-methyl-hexa-decanoyl-ACP + Nicotinamide adenine dinucleotide  (cytosol)
   Genes: Bacillus_pseudomycoides_Rock1_4__.RAST.CDS.1065 or Bacillus_pseudomycoides_Rock1_4__.RAST.CDS.5695
   MetaNetX MNXR27718

28. 13-methyl-trans-tetra-dec-2-enoyl-ACPNAD+ oxidoreductase (A-specific), EC 1.3.1.9
   13-methyl-trans-tetra-dec-2-enoyl-ACP + proton + Nicotinamide adenine dinucleotide - reduced → 13-methyl-tetra-decanoyl-ACP + Nicotinamide adenine dinucleotide  (cytosol)
   Genes: Bacillus_pseudomycoides_Rock1_4__.RAST.CDS.5695 or Bacillus_pseudomycoides_Rock1_4__.RAST.CDS.1065
   MetaNetX MNXR27717

29. 11-methyl-trans-dodec-2-enoyl-ACPNAD+ oxidoreductase (A-specific), EC 1.3.1.9
   11-methyl-trans-dodec-2-enoyl-ACP + proton + Nicotinamide adenine dinucleotide - reduced → 11-methyl-dodecanoyl-ACP + Nicotinamide adenine dinucleotide  (cytosol)
   Genes: Bacillus_pseudomycoides_Rock1_4__.RAST.CDS.1065 or Bacillus_pseudomycoides_Rock1_4__.RAST.CDS.5695
   MetaNetX MNXR27716

30. 9-methyl-trans-dec-2-enoyl-ACPNAD+ oxidoreductase (A-specific), EC 1.3.1.9
   9-methyl-trans-dec-2-enoyl-ACP + proton + Nicotinamide adenine dinucleotide - reduced → 9-methyl-decanoyl-ACP + Nicotinamide adenine dinucleotide  (cytosol)
   Genes: Bacillus_pseudomycoides_Rock1_4__.RAST.CDS.1065 or Bacillus_pseudomycoides_Rock1_4__.RAST.CDS.5695
   MetaNetX MNXR27715

31. 7-methyl-trans-oct-2-enoyl-ACPNAD+ oxidoreductase (A-specific), EC 1.3.1.9
   7-methyl-trans-oct-2-enoyl-ACP + proton + Nicotinamide adenine dinucleotide - reduced → 7-methyl-octanoyl-ACP + Nicotinamide adenine dinucleotide  (cytosol)
   Genes: Bacillus_pseudomycoides_Rock1_4__.RAST.CDS.1065 or Bacillus_pseudomycoides_Rock1_4__.RAST.CDS.5695
   MetaNetX MNXR27714

32. 5-methyl-trans-hex-2-enoyl-ACPNAD+ oxidoreductase (A-specific), EC 1.3.1.9
   5-methyl-trans-hex-2-enoyl-ACP + proton + Nicotinamide adenine dinucleotide - reduced → 5-methyl-hexanoyl-ACP + Nicotinamide adenine dinucleotide  (cytosol)
   Genes: Bacillus_pseudomycoides_Rock1_4__.RAST.CDS.5695 or Bacillus_pseudomycoides_Rock1_4__.RAST.CDS.1065
   MetaNetX MNXR27713

33. 4-methyl-3-oxo-hexanoyl-ACPmalonyl-[acyl-carrier-protein] C-acyltransferase (decarboxylating), EC 2.3.1.41
   2-methylbutanoyl-ACP,2-methylbutyryl-ACP + proton + Malonyl-[acyl-carrier protein] → 4-methyl-3-oxo-hexanoyl-ACP + acyl carrier protein + Carbon dioxide  (cytosol)
   Genes: (Bacillus_pseudomycoides_Rock1_4__.RAST.CDS.2724 or Bacillus_pseudomycoides_Rock1_4__.RAST.CDS.1031) and Bacillus_pseudomycoides_Rock1_4__.RAST.CDS.1032
   MetaNetX MNXR47554

34. 4-methyl-3-oxo-hexanoyl-ACPNADP+ oxidoreductase, EC 1.1.1.100
   4-methyl-3-oxo-hexanoyl-ACP + proton + Nicotinamide adenine dinucleotide phosphate - reduced ⇌ 4-methyl-3-hydroxy-hexanoyl-ACP + Nicotinamide adenine dinucleotide phosphate  (cytosol)
   Genes: Bacillus_pseudomycoides_Rock1_4__.RAST.CDS.3349 or Bacillus_pseudomycoides_Rock1_4__.RAST.CDS.1840 or Bacillus_pseudomycoides_Rock1_4__.RAST.CDS.282 or Bacillus_pseudomycoides_Rock1_4__.RAST.CDS.943 or Bacillus_pseudomycoides_Rock1_4__.RAST.CDS.4042 or Bacillus_pseudomycoides_Rock1_4__.RAST.CDS.2231 or Bacillus_pseudomycoides_Rock1_4__.RAST.CDS.1758 or Bacillus_pseudomycoides_Rock1_4__.RAST.CDS.3100 or Bacillus_pseudomycoides_Rock1_4__.RAST.CDS.2848 or Bacillus_pseudomycoides_Rock1_4__.RAST.CDS.4324
   MetaNetX MNXR27634

35. 4-methyl-3-hydroxy-hexanoyl-ACP hydro-lyase, EC 4.2.1.59
   4-methyl-3-hydroxy-hexanoyl-ACP → 4-methyl-trans-hex-2-enoyl-ACP + Water  (cytosol)
   MetaNetX MNXR27635

36. 4mthex2eACP[c][e]:nad[c]P+ oxidoreductase (A-specific), EC 1.3.1.10
   4-methyl-trans-hex-2-enoyl-ACP + proton + Nicotinamide adenine dinucleotide phosphate - reduced → 4-methyl-hexanoyl-ACP + Nicotinamide adenine dinucleotide phosphate  (cytosol)
   Genes: Bacillus_pseudomycoides_Rock1_4__.RAST.CDS.5381
   MetaNetX MNXR27636

37. 4-methyl-hexanoyl-ACPmalonyl-[acyl-carrier-protein] C-acyltransferase (decarboxylating), EC 2.3.1.41
   4-methyl-hexanoyl-ACP + proton + Malonyl-[acyl-carrier protein] → 6-methyl-3-oxo-octanoyl-ACP + acyl carrier protein + Carbon dioxide  (cytosol)
   Genes: (Bacillus_pseudomycoides_Rock1_4__.RAST.CDS.1031 or Bacillus_pseudomycoides_Rock1_4__.RAST.CDS.2724) and Bacillus_pseudomycoides_Rock1_4__.RAST.CDS.1032
   MetaNetX MNXR47555

38. 6-methyl-3-oxo-octanoyl-ACPNADP+ oxidoreductase, EC 1.1.1.100
   6-methyl-3-oxo-octanoyl-ACP + proton + Nicotinamide adenine dinucleotide phosphate - reduced ⇌ 6-methyl-3-hydroxy-octanoyl-ACP + Nicotinamide adenine dinucleotide phosphate  (cytosol)
   Genes: Bacillus_pseudomycoides_Rock1_4__.RAST.CDS.943 or Bacillus_pseudomycoides_Rock1_4__.RAST.CDS.1840 or Bacillus_pseudomycoides_Rock1_4__.RAST.CDS.282 or Bacillus_pseudomycoides_Rock1_4__.RAST.CDS.3349 or Bacillus_pseudomycoides_Rock1_4__.RAST.CDS.3100 or Bacillus_pseudomycoides_Rock1_4__.RAST.CDS.4324 or Bacillus_pseudomycoides_Rock1_4__.RAST.CDS.2848 or Bacillus_pseudomycoides_Rock1_4__.RAST.CDS.1758 or Bacillus_pseudomycoides_Rock1_4__.RAST.CDS.4042 or Bacillus_pseudomycoides_Rock1_4__.RAST.CDS.2231
   MetaNetX MNXR27638

39. 6-methyl-3-hydroxy-octanoyl-ACP hydro-lyase, EC 4.2.1.59
   6-methyl-3-hydroxy-octanoyl-ACP → 6-methyl-trans-oct-2-enoyl-ACP + Water  (cytosol)
   MetaNetX MNXR27639

40. 6mtoct2eACP[c][e]:nad[c]P+ oxidoreductase (A-specific), EC 1.3.1.10
   6-methyl-trans-oct-2-enoyl-ACP + proton + Nicotinamide adenine dinucleotide phosphate - reduced → 6-methyl-octanoyl-ACP + Nicotinamide adenine dinucleotide phosphate  (cytosol)
   Genes: Bacillus_pseudomycoides_Rock1_4__.RAST.CDS.5381
   MetaNetX MNXR27640

41. 6-methyl-octanoyl-ACPmalonyl-[acyl-carrier-protein] C-acyltransferase (decarboxylating), EC 2.3.1.41
   6-methyl-octanoyl-ACP + proton + Malonyl-[acyl-carrier protein] → 8-methyl-3-oxo-decanoyl-ACP + acyl carrier protein + Carbon dioxide  (cytosol)
   Genes: (Bacillus_pseudomycoides_Rock1_4__.RAST.CDS.2724 or Bacillus_pseudomycoides_Rock1_4__.RAST.CDS.1031) and Bacillus_pseudomycoides_Rock1_4__.RAST.CDS.1032
   MetaNetX MNXR47556

42. 8-methyl-3-oxo-decanoyl-ACPNADP+ oxidoreductase, EC 1.1.1.100
   8-methyl-3-oxo-decanoyl-ACP + proton + Nicotinamide adenine dinucleotide phosphate - reduced ⇌ 8-methyl-3-hydroxy-decanoyl-ACP + Nicotinamide adenine dinucleotide phosphate  (cytosol)
   Genes: Bacillus_pseudomycoides_Rock1_4__.RAST.CDS.3100 or Bacillus_pseudomycoides_Rock1_4__.RAST.CDS.4324 or Bacillus_pseudomycoides_Rock1_4__.RAST.CDS.2848 or Bacillus_pseudomycoides_Rock1_4__.RAST.CDS.1758 or Bacillus_pseudomycoides_Rock1_4__.RAST.CDS.2231 or Bacillus_pseudomycoides_Rock1_4__.RAST.CDS.4042 or Bacillus_pseudomycoides_Rock1_4__.RAST.CDS.943 or Bacillus_pseudomycoides_Rock1_4__.RAST.CDS.1840 or Bacillus_pseudomycoides_Rock1_4__.RAST.CDS.282 or Bacillus_pseudomycoides_Rock1_4__.RAST.CDS.3349
   MetaNetX MNXR27642

43. 8-methyl-3-hydroxy-decanoyl-ACP hydro-lyase, EC 4.2.1.59
   8-methyl-3-hydroxy-decanoyl-ACP → 8-methyl-trans-dec-2-enoyl-ACP + Water  (cytosol)
   MetaNetX MNXR27643

44. 8mtdec2eACP[c][e]:nad[c]P+ oxidoreductase (A-specific), EC 1.3.1.10
   8-methyl-trans-dec-2-enoyl-ACP + proton + Nicotinamide adenine dinucleotide phosphate - reduced → 8-methyl-decanoyl-ACP + Nicotinamide adenine dinucleotide phosphate  (cytosol)
   Genes: Bacillus_pseudomycoides_Rock1_4__.RAST.CDS.5381
   MetaNetX MNXR27644

45. 8-methyl-decanoyl-ACPmalonyl-[acyl-carrier-protein] C-acyltransferase (decarboxylating), EC 2.3.1.41
   8-methyl-decanoyl-ACP + proton + Malonyl-[acyl-carrier protein] → 10-methyl-3-oxo-dodecanoyl-ACP + acyl carrier protein + Carbon dioxide  (cytosol)
   Genes: Bacillus_pseudomycoides_Rock1_4__.RAST.CDS.1032 and (Bacillus_pseudomycoides_Rock1_4__.RAST.CDS.2724 or Bacillus_pseudomycoides_Rock1_4__.RAST.CDS.1031)
   MetaNetX MNXR47557

46. 10-methyl-3-oxo-dodecanoyl-ACPNADP+ oxidoreductase, EC 1.1.1.100
   10-methyl-3-oxo-dodecanoyl-ACP + proton + Nicotinamide adenine dinucleotide phosphate - reduced ⇌ 10-methyl-3-hydroxy-dodecanoyl-ACP + Nicotinamide adenine dinucleotide phosphate  (cytosol)
   Genes: Bacillus_pseudomycoides_Rock1_4__.RAST.CDS.282 or Bacillus_pseudomycoides_Rock1_4__.RAST.CDS.1840 or Bacillus_pseudomycoides_Rock1_4__.RAST.CDS.943 or Bacillus_pseudomycoides_Rock1_4__.RAST.CDS.3349 or Bacillus_pseudomycoides_Rock1_4__.RAST.CDS.2848 or Bacillus_pseudomycoides_Rock1_4__.RAST.CDS.4324 or Bacillus_pseudomycoides_Rock1_4__.RAST.CDS.3100 or Bacillus_pseudomycoides_Rock1_4__.RAST.CDS.4042 or Bacillus_pseudomycoides_Rock1_4__.RAST.CDS.2231 or Bacillus_pseudomycoides_Rock1_4__.RAST.CDS.1758
   MetaNetX MNXR27646

47. 10-methyl-3-hydroxy-dodecanoyl-ACP hydro-lyase, EC 4.2.1.59
   10-methyl-3-hydroxy-dodecanoyl-ACP → 10-methyl-trans-dodec-2-enoyl-ACP + Water  (cytosol)
   MetaNetX MNXR27647

48. 10mtddec2eACP[c][e]:nad[c]P+ oxidoreductase (A-specific), EC 1.3.1.10
   10-methyl-trans-dodec-2-enoyl-ACP + proton + Nicotinamide adenine dinucleotide phosphate - reduced → 10-methyl-dodecanoyl-ACP + Nicotinamide adenine dinucleotide phosphate  (cytosol)
   Genes: Bacillus_pseudomycoides_Rock1_4__.RAST.CDS.5381
   MetaNetX MNXR27648

49. 10-methyl-dodecanoyl-ACPmalonyl-[acyl-carrier-protein] C-acyltransferase (decarboxylating), EC 2.3.1.41
   10-methyl-dodecanoyl-ACP + proton + Malonyl-[acyl-carrier protein] → 12-methyl-3-oxo-tetra-decanoyl-ACP + acyl carrier protein + Carbon dioxide  (cytosol)
   Genes: Bacillus_pseudomycoides_Rock1_4__.RAST.CDS.1032 and (Bacillus_pseudomycoides_Rock1_4__.RAST.CDS.1031 or Bacillus_pseudomycoides_Rock1_4__.RAST.CDS.2724)
   MetaNetX MNXR47558

50. 12-methyl-3-oxo-tetra-decanoyl-ACPNADP+ oxidoreductase, EC 1.1.1.100
   12-methyl-3-oxo-tetra-decanoyl-ACP + proton + Nicotinamide adenine dinucleotide phosphate - reduced ⇌ 12-methyl-3-hydroxy-tetra-decanoyl-ACP + Nicotinamide adenine dinucleotide phosphate  (cytosol)
   Genes: Bacillus_pseudomycoides_Rock1_4__.RAST.CDS.3349 or Bacillus_pseudomycoides_Rock1_4__.RAST.CDS.1840 or Bacillus_pseudomycoides_Rock1_4__.RAST.CDS.282 or Bacillus_pseudomycoides_Rock1_4__.RAST.CDS.943 or Bacillus_pseudomycoides_Rock1_4__.RAST.CDS.2231 or Bacillus_pseudomycoides_Rock1_4__.RAST.CDS.4042 or Bacillus_pseudomycoides_Rock1_4__.RAST.CDS.1758 or Bacillus_pseudomycoides_Rock1_4__.RAST.CDS.3100 or Bacillus_pseudomycoides_Rock1_4__.RAST.CDS.2848 or Bacillus_pseudomycoides_Rock1_4__.RAST.CDS.4324
   MetaNetX MNXR27650

51. 12-methyl-3-hydroxy-tetra-decanoyl-ACP hydro-lyase, EC 4.2.1.59
   12-methyl-3-hydroxy-tetra-decanoyl-ACP → 12-methyl-trans-tetra-dec-2-enoyl-ACP + Water  (cytosol)
   MetaNetX MNXR27651

52. 12mtmrs2eACP[c][e]:nad[c]P+ oxidoreductase (A-specific), EC 1.3.1.10
   12-methyl-trans-tetra-dec-2-enoyl-ACP + proton + Nicotinamide adenine dinucleotide phosphate - reduced → 12-methyl-tetra-decanoyl-ACP + Nicotinamide adenine dinucleotide phosphate  (cytosol)
   Genes: Bacillus_pseudomycoides_Rock1_4__.RAST.CDS.5381
   MetaNetX MNXR27652

53. 12-methyl-tetra-decanoyl-ACPmalonyl-[acyl-carrier-protein] C-acyltransferase (decarboxylating), EC 2.3.1.41
   12-methyl-tetra-decanoyl-ACP + proton + Malonyl-[acyl-carrier protein] → 14-methyl-3-oxo-hexa-decanoyl-ACP + acyl carrier protein + Carbon dioxide  (cytosol)
   Genes: Bacillus_pseudomycoides_Rock1_4__.RAST.CDS.1032 and (Bacillus_pseudomycoides_Rock1_4__.RAST.CDS.2724 or Bacillus_pseudomycoides_Rock1_4__.RAST.CDS.1031)
   MetaNetX MNXR47559

54. 14-methyl-3-oxo-hexa-decanoyl-ACPNADP+ oxidoreductase, EC 1.1.1.100
   14-methyl-3-oxo-hexa-decanoyl-ACP + proton + Nicotinamide adenine dinucleotide phosphate - reduced ⇌ 14-methyl-3-hydroxy-hexa-decanoyl-ACP + Nicotinamide adenine dinucleotide phosphate  (cytosol)
   Genes: Bacillus_pseudomycoides_Rock1_4__.RAST.CDS.3349 or Bacillus_pseudomycoides_Rock1_4__.RAST.CDS.943 or Bacillus_pseudomycoides_Rock1_4__.RAST.CDS.282 or Bacillus_pseudomycoides_Rock1_4__.RAST.CDS.1840 or Bacillus_pseudomycoides_Rock1_4__.RAST.CDS.1758 or Bacillus_pseudomycoides_Rock1_4__.RAST.CDS.4042 or Bacillus_pseudomycoides_Rock1_4__.RAST.CDS.2231 or Bacillus_pseudomycoides_Rock1_4__.RAST.CDS.4324 or Bacillus_pseudomycoides_Rock1_4__.RAST.CDS.2848 or Bacillus_pseudomycoides_Rock1_4__.RAST.CDS.3100
   MetaNetX MNXR27654

55. 14-methyl-3-hydroxy-hexa-decanoyl-ACP hydro-lyase, EC 4.2.1.59
   14-methyl-3-hydroxy-hexa-decanoyl-ACP → 14-methyl-trans-hexa-dec-2-enoyl-ACP + Water  (cytosol)
   MetaNetX MNXR27655

56. 14mtpalm2eACP[c][e]:nad[c]P+ oxidoreductase (A-specific), EC 1.3.1.10
   14-methyl-trans-hexa-dec-2-enoyl-ACP + proton + Nicotinamide adenine dinucleotide phosphate - reduced → 14-methyl-hexa-decanoyl-ACP + Nicotinamide adenine dinucleotide phosphate  (cytosol)
   Genes: Bacillus_pseudomycoides_Rock1_4__.RAST.CDS.5381
   MetaNetX MNXR27656

57. 14-methyl-trans-hexa-dec-2-enoyl-ACPNAD+ oxidoreductase (A-specific), EC 1.3.1.9
   14-methyl-trans-hexa-dec-2-enoyl-ACP + proton + Nicotinamide adenine dinucleotide - reduced → 14-methyl-hexa-decanoyl-ACP + Nicotinamide adenine dinucleotide  (cytosol)
   Genes: Bacillus_pseudomycoides_Rock1_4__.RAST.CDS.1065 or Bacillus_pseudomycoides_Rock1_4__.RAST.CDS.5695
   MetaNetX MNXR27712

58. 12-methyl-trans-tetra-dec-2-enoyl-ACPNAD+ oxidoreductase (A-specific), EC 1.3.1.9
   12-methyl-trans-tetra-dec-2-enoyl-ACP + proton + Nicotinamide adenine dinucleotide - reduced → 12-methyl-tetra-decanoyl-ACP + Nicotinamide adenine dinucleotide  (cytosol)
   Genes: Bacillus_pseudomycoides_Rock1_4__.RAST.CDS.1065 or Bacillus_pseudomycoides_Rock1_4__.RAST.CDS.5695
   MetaNetX MNXR27711

59. 10-methyl-trans-dodec-2-enoyl-ACPNAD+ oxidoreductase (A-specific), EC 1.3.1.9
   10-methyl-trans-dodec-2-enoyl-ACP + proton + Nicotinamide adenine dinucleotide - reduced → 10-methyl-dodecanoyl-ACP + Nicotinamide adenine dinucleotide  (cytosol)
   Genes: Bacillus_pseudomycoides_Rock1_4__.RAST.CDS.5695 or Bacillus_pseudomycoides_Rock1_4__.RAST.CDS.1065
   MetaNetX MNXR27710

60. 8-methyl-trans-dec-2-enoyl-ACPNAD+ oxidoreductase (A-specific), EC 1.3.1.9
   8-methyl-trans-dec-2-enoyl-ACP + proton + Nicotinamide adenine dinucleotide - reduced → 8-methyl-decanoyl-ACP + Nicotinamide adenine dinucleotide  (cytosol)
   Genes: Bacillus_pseudomycoides_Rock1_4__.RAST.CDS.1065 or Bacillus_pseudomycoides_Rock1_4__.RAST.CDS.5695
   MetaNetX MNXR27709

61. 6-methyl-trans-oct-2-enoyl-ACPNAD+ oxidoreductase (A-specific), EC 1.3.1.9
   6-methyl-trans-oct-2-enoyl-ACP + proton + Nicotinamide adenine dinucleotide - reduced → 6-methyl-octanoyl-ACP + Nicotinamide adenine dinucleotide  (cytosol)
   Genes: Bacillus_pseudomycoides_Rock1_4__.RAST.CDS.1065 or Bacillus_pseudomycoides_Rock1_4__.RAST.CDS.5695
   MetaNetX MNXR27708

62. 4-methyl-trans-hex-2-enoyl-ACPNAD+ oxidoreductase (A-specific), EC 1.3.1.9
   4-methyl-trans-hex-2-enoyl-ACP + proton + Nicotinamide adenine dinucleotide - reduced → 4-methyl-hexanoyl-ACP + Nicotinamide adenine dinucleotide  (cytosol)
   Genes: Bacillus_pseudomycoides_Rock1_4__.RAST.CDS.1065 or Bacillus_pseudomycoides_Rock1_4__.RAST.CDS.5695
   MetaNetX MNXR27707

63. 10mtundec2eACP[c][e]:nad[c]P+ oxidoreductase (A-specific), EC 1.3.1.10
   10-methyl-trans-undec-2-enoyl-ACP + proton + Nicotinamide adenine dinucleotide phosphate - reduced → 10-methyl-undecanoyl-ACP + Nicotinamide adenine dinucleotide phosphate  (cytosol)
   Genes: Bacillus_pseudomycoides_Rock1_4__.RAST.CDS.5381
   MetaNetX MNXR27698

64. 10-methyl-undecanoyl-ACPmalonyl-[acyl-carrier-protein] C-acyltransferase (decarboxylating), EC 2.3.1.41
   10-methyl-undecanoyl-ACP + proton + Malonyl-[acyl-carrier protein] → 12-methyl-3-oxo-tridecanoyl-ACP + acyl carrier protein + Carbon dioxide  (cytosol)
   Genes: (Bacillus_pseudomycoides_Rock1_4__.RAST.CDS.2724 or Bacillus_pseudomycoides_Rock1_4__.RAST.CDS.1031) and Bacillus_pseudomycoides_Rock1_4__.RAST.CDS.1032
   MetaNetX MNXR47572

65. 12-methyl-3-oxo-tridecanoyl-ACPNADP+ oxidoreductase, EC 1.1.1.100
   12-methyl-3-oxo-tridecanoyl-ACP + proton + Nicotinamide adenine dinucleotide phosphate - reduced ⇌ 12-methyl-3-hydroxy-tridecanoyl-ACP + Nicotinamide adenine dinucleotide phosphate  (cytosol)
   Genes: Bacillus_pseudomycoides_Rock1_4__.RAST.CDS.282 or Bacillus_pseudomycoides_Rock1_4__.RAST.CDS.1840 or Bacillus_pseudomycoides_Rock1_4__.RAST.CDS.943 or Bacillus_pseudomycoides_Rock1_4__.RAST.CDS.3349 or Bacillus_pseudomycoides_Rock1_4__.RAST.CDS.2848 or Bacillus_pseudomycoides_Rock1_4__.RAST.CDS.4324 or Bacillus_pseudomycoides_Rock1_4__.RAST.CDS.3100 or Bacillus_pseudomycoides_Rock1_4__.RAST.CDS.4042 or Bacillus_pseudomycoides_Rock1_4__.RAST.CDS.2231 or Bacillus_pseudomycoides_Rock1_4__.RAST.CDS.1758
   MetaNetX MNXR27700

66. 10-methyl-trans-undec-2-enoyl-ACPNAD+ oxidoreductase (A-specific), EC 1.3.1.9
   10-methyl-trans-undec-2-enoyl-ACP + proton + Nicotinamide adenine dinucleotide - reduced → 10-methyl-undecanoyl-ACP + Nicotinamide adenine dinucleotide  (cytosol)
   Genes: Bacillus_pseudomycoides_Rock1_4__.RAST.CDS.1065 or Bacillus_pseudomycoides_Rock1_4__.RAST.CDS.5695
   MetaNetX MNXR27722

67. 12mttritec2eACP[c][e]:nad[c]P+ oxidoreductase (A-specific), EC 1.3.1.10
   12-methyl-trans-tridec-2-enoyl-ACP + proton + Nicotinamide adenine dinucleotide phosphate - reduced → 12-methyl-tridecanoyl-ACP + Nicotinamide adenine dinucleotide phosphate  (cytosol)
   Genes: Bacillus_pseudomycoides_Rock1_4__.RAST.CDS.5381
   MetaNetX MNXR27702

68. 12-methyl-tridecanoyl-ACPmalonyl-[acyl-carrier-protein] C-acyltransferase (decarboxylating), EC 2.3.1.41
   12-methyl-tridecanoyl-ACP + proton + Malonyl-[acyl-carrier protein] → 14-methyl-3-oxo-pentadecanoyl-ACP + acyl carrier protein + Carbon dioxide  (cytosol)
   Genes: (Bacillus_pseudomycoides_Rock1_4__.RAST.CDS.2724 or Bacillus_pseudomycoides_Rock1_4__.RAST.CDS.1031) and Bacillus_pseudomycoides_Rock1_4__.RAST.CDS.1032
   MetaNetX MNXR47573

69. 14-methyl-3-oxo-pentadecanoyl-ACPNADP+ oxidoreductase, EC 1.1.1.100
   14-methyl-3-oxo-pentadecanoyl-ACP + proton + Nicotinamide adenine dinucleotide phosphate - reduced ⇌ 14-methyl-3-hydroxy-pentadecanoyl-ACP + Nicotinamide adenine dinucleotide phosphate  (cytosol)
   Genes: Bacillus_pseudomycoides_Rock1_4__.RAST.CDS.2848 or Bacillus_pseudomycoides_Rock1_4__.RAST.CDS.4324 or Bacillus_pseudomycoides_Rock1_4__.RAST.CDS.3100 or Bacillus_pseudomycoides_Rock1_4__.RAST.CDS.4042 or Bacillus_pseudomycoides_Rock1_4__.RAST.CDS.2231 or Bacillus_pseudomycoides_Rock1_4__.RAST.CDS.1758 or Bacillus_pseudomycoides_Rock1_4__.RAST.CDS.282 or Bacillus_pseudomycoides_Rock1_4__.RAST.CDS.1840 or Bacillus_pseudomycoides_Rock1_4__.RAST.CDS.943 or Bacillus_pseudomycoides_Rock1_4__.RAST.CDS.3349
   MetaNetX MNXR27704

70. 12-methyl-trans-tridec-2-enoyl-ACPNAD+ oxidoreductase (A-specific), EC 1.3.1.9
   12-methyl-trans-tridec-2-enoyl-ACP + proton + Nicotinamide adenine dinucleotide - reduced → 12-methyl-tridecanoyl-ACP + Nicotinamide adenine dinucleotide  (cytosol)
   Genes: Bacillus_pseudomycoides_Rock1_4__.RAST.CDS.5695 or Bacillus_pseudomycoides_Rock1_4__.RAST.CDS.1065
   MetaNetX MNXR27723

71. 14mtpentdec2eACP[c][e]:nad[c]P+ oxidoreductase (A-specific), EC 1.3.1.10
   14-methyl-trans-pentadec-2-enoyl-ACP + proton + Nicotinamide adenine dinucleotide phosphate - reduced → 14-methyl-pentadecanoyl-ACP + Nicotinamide adenine dinucleotide phosphate  (cytosol)
   Genes: Bacillus_pseudomycoides_Rock1_4__.RAST.CDS.5381
   MetaNetX MNXR27706

72. 14-methyl-trans-pentadec-2-enoyl-ACPNAD+ oxidoreductase (A-specific), EC 1.3.1.9
   14-methyl-trans-pentadec-2-enoyl-ACP + proton + Nicotinamide adenine dinucleotide - reduced → 14-methyl-pentadecanoyl-ACP + Nicotinamide adenine dinucleotide  (cytosol)
   Genes: Bacillus_pseudomycoides_Rock1_4__.RAST.CDS.5695 or Bacillus_pseudomycoides_Rock1_4__.RAST.CDS.1065
   MetaNetX MNXR27724

73. 4mtpent2eACP[c][e]:nad[c]P+ oxidoreductase (A-specific), EC 1.3.1.10
   4-methyl-trans-pent-2-enoyl-ACP + proton + Nicotinamide adenine dinucleotide phosphate - reduced → 4-methyl-pentanoyl-ACP + Nicotinamide adenine dinucleotide phosphate  (cytosol)
   Genes: Bacillus_pseudomycoides_Rock1_4__.RAST.CDS.5381
   MetaNetX MNXR27686

74. 4-methyl-pentanoyl-ACPmalonyl-[acyl-carrier-protein] C-acyltransferase (decarboxylating), EC 2.3.1.41
   4-methyl-pentanoyl-ACP + proton + Malonyl-[acyl-carrier protein] → 6-methyl-3-oxo-heptanoyl-ACP + acyl carrier protein + Carbon dioxide  (cytosol)
   Genes: (Bacillus_pseudomycoides_Rock1_4__.RAST.CDS.1031 or Bacillus_pseudomycoides_Rock1_4__.RAST.CDS.2724) and Bacillus_pseudomycoides_Rock1_4__.RAST.CDS.1032
   MetaNetX MNXR47569

75. 6-methyl-3-oxo-heptanoyl-ACPNADP+ oxidoreductase, EC 1.1.1.100
   6-methyl-3-oxo-heptanoyl-ACP + proton + Nicotinamide adenine dinucleotide phosphate - reduced ⇌ 6-methyl-3-hydroxy-heptanoyl-ACP + Nicotinamide adenine dinucleotide phosphate  (cytosol)
   Genes: Bacillus_pseudomycoides_Rock1_4__.RAST.CDS.3100 or Bacillus_pseudomycoides_Rock1_4__.RAST.CDS.2848 or Bacillus_pseudomycoides_Rock1_4__.RAST.CDS.4324 or Bacillus_pseudomycoides_Rock1_4__.RAST.CDS.4042 or Bacillus_pseudomycoides_Rock1_4__.RAST.CDS.2231 or Bacillus_pseudomycoides_Rock1_4__.RAST.CDS.1758 or Bacillus_pseudomycoides_Rock1_4__.RAST.CDS.1840 or Bacillus_pseudomycoides_Rock1_4__.RAST.CDS.282 or Bacillus_pseudomycoides_Rock1_4__.RAST.CDS.943 or Bacillus_pseudomycoides_Rock1_4__.RAST.CDS.3349
   MetaNetX MNXR27688

76. 4-methyl-trans-pent-2-enoyl-ACPNAD+ oxidoreductase (A-specific), EC 1.3.1.9
   4-methyl-trans-pent-2-enoyl-ACP + proton + Nicotinamide adenine dinucleotide - reduced → 4-methyl-pentanoyl-ACP + Nicotinamide adenine dinucleotide  (cytosol)
   Genes: Bacillus_pseudomycoides_Rock1_4__.RAST.CDS.5695 or Bacillus_pseudomycoides_Rock1_4__.RAST.CDS.1065
   MetaNetX MNXR27719

77. 6mthept2eACP[c][e]:nad[c]P+ oxidoreductase (A-specific), EC 1.3.1.10
   6-methyl-trans-hept-2-enoyl-ACP + proton + Nicotinamide adenine dinucleotide phosphate - reduced → 6-methyl-heptanoyl-ACP + Nicotinamide adenine dinucleotide phosphate  (cytosol)
   Genes: Bacillus_pseudomycoides_Rock1_4__.RAST.CDS.5381
   MetaNetX MNXR27690

78. 6-methyl-heptanoyl-ACPmalonyl-[acyl-carrier-protein] C-acyltransferase (decarboxylating), EC 2.3.1.41
   6-methyl-heptanoyl-ACP + proton + Malonyl-[acyl-carrier protein] → 8-methyl-3-oxo-nonanoyl-ACP + acyl carrier protein + Carbon dioxide  (cytosol)
   Genes: (Bacillus_pseudomycoides_Rock1_4__.RAST.CDS.2724 or Bacillus_pseudomycoides_Rock1_4__.RAST.CDS.1031) and Bacillus_pseudomycoides_Rock1_4__.RAST.CDS.1032
   MetaNetX MNXR47570

Subsystem: Fatty acid synthesis